Organism: Carica papaya
Source: MapMan bin assignment (PLAZA 5.0)

Genes assigned to this bin (1):
- Cpa.g.sc6.256

MapMan bin: DNA damage response > base excision repair (BER) > apurinic/apyrimidinic (AP) endonuclease activities > AP-endonuclease (APE2)
Identifier: 14.5.10.2
Parent bin: DNA damage response > base excision repair (BER) > apurinic/apyrimidinic (AP) endonuclease activities
